698956.3 (emmamglass/bacterialvaginosis_interactions): Lysine biosynthesis
Organism: Gardnerella lacydonensis
3 reactions and 5 genes.
The model file names no subsystems; reactions are grouped by the subsystem or pathway that their identifiers have in BiGG, VMH, KEGG or MetaCyc, so a group may be only a fragment of its pathway.
Identifiers like sgo:SGO_0459 are KEGG genes, often of other species, which seem to stand in for this genome's matching genes.

- N-Succinyl-L-2,6-diaminopimelate + H2O <-> Succinate + LL-2,6-Diaminopimelate in the cytosol. N-Succinyl-LL-2,6-diaminoheptanedioate amidohydrolase (EC 3.5.1.18), encoded by sgo:SGO_0459.
- meso-2,6-Diaminopimelate + ATP + UDP-N-acetylmuramoyl-L-alanyl-D-glutamate -> UDP-N-acetylmuramoyl-L-alanyl-D-gamma-glutamyl-meso-2-6-diaminopimelate + ADP + Phosphate + H+ in the cytosol. Udp-N-Acetylmuramoyl-L-Alanyl-D-Glutamate:(L)-Meso-2,6-Diaminoheptanedioate Gamma-Ligase (Adp-Forming) (EC 6.3.2.13), encoded by sanw:G7063_06460 or bad:BAD_1085.
- Ala-Ala + UDP-N-acetylmuramoyl-L-alanyl-D-gamma-glutamyl-meso-2-6-diaminopimelate + ATP <-> UDP-N-acetylmuramoyl-L-alanyl-D-glutamyl-6-carboxy-L-lysyl-D-alanyl- D-alanine + ADP + Phosphate + H+ in the cytosol. UDP-N-acetylmuramoyl-L-alanyl-D-glutamyl-meso-2,6-diaminopimeloyl-D-alanyl-D-alanine synthetase (EC 6.3.2.10, 6.3.2.15), encoded by gvg:HMPREF0421_20470 or slac:SKTS_14590.